One subsystem of 16bestgem Pythium ultimum, a genome-scale metabolic model of Globisporangium ultimum: 6 reactions and 57 genes.

1. stearoyl-glycerol-3-phosphate O-acyltransferase
   an acyl-CoA + sn-glycerol 3-phosphate => a 2-lysophosphatidate + coenzyme A  (cytosol)
   Genes: (PYU1_T004806) or (PYU1_T009011) or (PYU1_T000821) or (PYU1_T011024) or (PYU1_T007414) or (PYU1_T000801) or (PYU1_T001419)

2. 1-acyl-sn-glycero-3-phosphate acyltransferase
   an acyl-CoA + a 2-lysophosphatidate => a phosphatidate + coenzyme A  (cytosol)
   Genes: (PYU1_T002292 and PYU1_T002291 and PYU1_T010216 and PYU1_T010217) or (PYU1_T002617) or (PYU1_T005023) or (PYU1_T000083) or (PYU1_T006190) or (PYU1_T006543) or (PYU1_T008791 and PYU1_T008792) or (PYU1_T011232) or (PYU1_T010731 and PYU1_T012544) or (PYU1_T011288) or (PYU1_T012544) or (PYU1_T010217) or (PYU1_T008519) or (PYU1_T010216) or (PYU1_T008791) or (PYU1_T002292 and PYU1_T002291) or (PYU1_T010731) or (PYU1_T012835) or (PYU1_T011289) or (PYU1_T008792) or (PYU1_T011289 and PYU1_T008792 and PYU1_T008791)

3. 3-sn-phosphatidate phosphohydrolase
   a phosphatidate + H2O => a 1,2-diacyl-sn-glycerol + phosphate  (cytosol)
   Genes: (PYU1_T011022) or (PYU1_T002209) or (PYU1_T002463) or (PYU1_T003550 and PYU1_T003552 and PYU1_T003551 and PYU1_T010089) or (PYU1_T010091) or (PYU1_T003550 and PYU1_T003552 and PYU1_T003551) or (PYU1_T010089)

4. 1,2-diacylglycerol acyltransferase
   an acyl-CoA + a 1,2-diacyl-sn-glycerol => a triacyl-sn-glycerol + coenzyme A  (cytosol)
   Genes: (PYU1_T010076) or (PYU1_T000417) or (PYU1_T012172 and PYU1_T012197 and PYU1_T012171 and PYU1_T012198) or (PYU1_T002483 and PYU1_T002484 and PYU1_T002477) or (PYU1_T000920 and PYU1_T000919) or (PYU1_T007221)

5. diacylglycerol kinase (CTP dependent)
   CTP + a 1,2-diacyl-sn-glycerol => CDP + a phosphatidate + H+  (cytosol)
   Genes: PYU1_T012002 and PYU1_T012004

6. RXN-1641
   a phosphatidylcholine + a 1,2-diacyl-sn-glycerol => a triacyl-sn-glycerol + a 2-lysophosphatidylcholine  (cytosol)
   Genes: (PYU1_T001512) or (PYU1_T010371) or (PYU1_T009841 and PYU1_T009829 and PYU1_T001647 and PYU1_T009828 and PYU1_T009842 and PYU1_T009827 and PYU1_T001646) or (PYU1_T001310)

Genes: PYU1_T010076, PYU1_T000417, PYU1_T012172, PYU1_T012197, PYU1_T012171, PYU1_T012198, PYU1_T002483, PYU1_T002484, PYU1_T002477, PYU1_T000920, PYU1_T000919, PYU1_T007221, PYU1_T011022, PYU1_T002209, PYU1_T002463, PYU1_T003550, PYU1_T003552, PYU1_T003551, PYU1_T010089, PYU1_T010091, PYU1_T012002, PYU1_T012004, PYU1_T004806, PYU1_T009011, PYU1_T000821, PYU1_T011024, PYU1_T007414, PYU1_T000801, PYU1_T001419, PYU1_T002292, PYU1_T002291, PYU1_T010216, PYU1_T010217, PYU1_T002617, PYU1_T005023, PYU1_T000083, PYU1_T006190, PYU1_T006543, PYU1_T008791, PYU1_T008792, PYU1_T011232, PYU1_T010731, PYU1_T012544, PYU1_T011288, PYU1_T008519, PYU1_T012835, PYU1_T011289, PYU1_T001512, PYU1_T010371, PYU1_T009841, PYU1_T009829, PYU1_T001647, PYU1_T009828, PYU1_T009842, PYU1_T009827, PYU1_T001646, PYU1_T001310

Subsystem: diacylglycerol and triacylglycerol biosynthesis